Organism: Didymella exigua CBS 183.55. Proteins placed by automatic annotation (unreviewed entries).

Sub-pathway: formate from formaldehyde (glutathione route)
Step 1 of 3: S-(hydroxymethyl)glutathione synthase (EC 4.4.1.22). Genes: M421DRAFT_75890 (A0A6A5RBR9)
  S-(hydroxymethyl)glutathione = glutathione + formaldehyde [RHEA:22488]

Pathway: formaldehyde degradation (one-carbon metabolism) in Didymella exigua CBS 183.55.
